MapMan bin: Photosynthesis > photophosphorylation > photosystem II > assembly > psbJ/psbN-translation activator (LPE1)
Species: Punica granatum
Database: MapMan bin assignment (PLAZA 5.0)
Identifier: 1.1.1.3.20
Parent bin: Photosynthesis > photophosphorylation > photosystem II > assembly

Genes assigned to this bin (1):
- PGR083G0468
